# Various types of N-glycan biosynthesis - Aspergillus niger (black aspergilli)
KEGG pathway ang00513
Organism: Aspergillus niger (black aspergilli) (Eukaryotes > Fungi > Ascomycetes > Eurotiomycetes)
Genes are placed on KEGG's reference pathway by orthology. The organism may not use every step.
Only part of this genome's gene assignments is listed here.
Class: Metabolism > Glycan biosynthesis and metabolism

Reactions:
(Glc)3 (GlcNAc)2 (Man)9 (PP-Dol)1 + Protein asparagine => Dolichyl diphosphate + (Glc)3 (GlcNAc)2 (Man)9 (Asn)1. Protein asparagine + G00008 <=> Dolichyl diphosphate + G00009 (R05976, EC 2.4.99.18). Catalysed by dolichyl-diphosphooligosaccharide---protein glycosyltransferase subunit 1 (ribophorin I): ostA (An02g14560); dolichyl-diphosphooligosaccharide---protein glycosyltransferase subunit 2 (ribophorin II): An04g03495; dolichyl-diphosphooligosaccharide---protein glycosyltransferase subunit 3/6: An02g14930.
(GlcNAc)2 (Man)9 (Asn)1 => (GlcNAc)2 (Man)8 (Asn)1. H2O + G00011 <=> D-Mannose + G10694 (R06722, EC 3.2.1.209). Catalysed by endoplasmic reticulum Man9GlcNAc2 1,2-alpha-mannosidase: An18g06220.
(GlcNAc)2 (Man)8 (Asn)1 => (GlcNAc)2 (Man)5 (Asn)1. G10694 + 3 H2O <=> G00012 + 3 D-Mannose (R12479, EC 3.2.1.113). Catalysed by mannosyl-oligosaccharide alpha-1,2-mannosidase: An01g12550, An04g06990, An06g01510.
Dolichyl phosphate D-mannose + G00006 <=> Dolichyl phosphate + G10595 (R06258, EC 2.4.1.258). Catalysed by alpha-1,3-mannosyltransferase: An18g02360.
Dolichyl phosphate D-mannose + G10597 <=> Dolichyl phosphate + G00007 (R06261, EC 2.4.1.261). Catalysed by alpha-1,2-mannosyltransferase: An08g07020.

Interactions and regulation (reference wiring, genes placed by orthology):
Key: -> activation, -| inhibition, => induced expression, =| repressed expression, --- binding, -+- dissociation, ..> indirect effect, -/- lost interaction, ... state change.
An18g06220 [MAN1B] is linked to An01g12550 [MAN1A_C]/An04g06990 [MAN1A_C]/An06g01510 [MAN1A_C] (relation type not given)

Other genes on the map:
An15g06230: uncharacterized protein [K05533; EC 2.4.1.-]
An01g01920: hexosaminidase [K12373; EC 3.2.1.52]
An03g02960: hexosaminidase [K12373; EC 3.2.1.52]
An09g02240: hexosaminidase [K12373; EC 3.2.1.52]

Modules complete in this genome:
N-glycosylation by oligosaccharyltransferase (M00072)
